Pathway: Galactose metabolism - Acinetobacter oleivorans
KEGG pathway acd00052
Organism: Acinetobacter oleivorans (Prokaryotes > Bacteria > other Gammaproteobacteria > Acinetobacter)
Derived from the reference map by orthology, which does not show that the pathway is active here.
Class: Metabolism > Carbohydrate metabolism

## Galactose degradation, Leloir pathway, galactose => alpha-D-glucose-1P (module M00632, partly present)
1) D-Galactose <=> alpha-D-Galactose (R10619, EC 5.1.3.3). Catalysed by aldose 1-epimerase: AOLE_14520.
2) alpha-D-Galactose => alpha-D-Galactose 1-phosphate. Reaction R01092. No gene is listed for this step.
3) alpha-D-Galactose 1-phosphate + UDP-glucose <=> UDP-alpha-D-galactose + D-Glucose 1-phosphate. Reaction R00955. No gene is listed for this step.
4) UDP-alpha-D-galactose <=> UDP-glucose. UDP-glucose <=> UDP-alpha-D-galactose (R00291, EC 5.1.3.2). Catalysed by UDP-glucose 4-epimerase: AOLE_07230, AOLE_19055.

## Further reactions
- D-Glucose 1-phosphate <=> UDP-glucose. UTP + D-Glucose 1-phosphate <=> Diphosphate + UDP-glucose (R00289, EC 2.7.7.9). Catalysed by UTP--glucose-1-phosphate uridylyltransferase: AOLE_19070.
- D-Glucose 1-phosphate <=> alpha-D-Glucose 6-phosphate (R00959, EC 5.4.2.2). Catalysed by phosphomannomutase / phosphoglucomutase: AOLE_15275.
